A KEGG organism pathway
Organism: Xenopus laevis (African clawed frog) (Eukaryotes > Animals > Amphibians > Anura)
Projected from a reference pathway through KEGG orthologs, so not all of it need apply to this organism.

Interactions and regulation (reference wiring, genes placed by orthology):
  Key: -> activation, -| inhibition, => induced expression, =| repressed expression, --- binding, -+- dissociation, ..> indirect effect, -/- lost interaction, ... state change.
  col1a1.L group (col1a1.L, col1a2.S, col1a2.L, col1a1.S, col2a1.L, col2a1.S, col4a6.L, col4a5.L, col4a5.S, col4a6.S, col4a2.S, col4a1.S, col4a2.L, col4a1.L, col6a3.S, col6a1.S, col6a2.S, col6a5.L, col6a6.L, col6a6.S, col6a1.L, col6a3.L, col6a2.L, col9a3.S, col9a2.S, col9a1-b, col9a3.L, col9a1.L, col9a2.L, 108702277 [COL6A]) -> the complex of itgb1.L/itgb1.S + itga1.S/itga1.L
  lamc1.L group (lamc1.L, lamc1.S, lamb1.L, lamb1.S, lama2.L, lama1.L, lama5.L, lama5.S, lama3.L, lama4.L, lama4.S, XB5969698.L, lamb2.S, XB5969698.S, lamb2.L, lamb3.S, lamb4.L, lamc2.L) -> the complex of itgb1.L/itgb1.S + itga1.S/itga1.L
  col1a1.L group -> the complex of itga2.L + itgb1.L/itgb1.S
  lamc1.L group -> the complex of itga2.L + itgb1.L/itgb1.S
  fn1.L/fn1.S -> the complex of itga8.L/itga8.S + itgb1.L/itgb1.S
  vtn.L -> the complex of itga8.L/itga8.S + itgb1.L/itgb1.S
  tnxb.L group (tnxb.L, tnc.S, tnxb.S, tnr.L, tnn.L, tnr.S, tnc.L) -> the complex of itga8.L/itga8.S + itgb1.L/itgb1.S
  the complex of npnt.S/npnt.L + frem2.L group (frem2.L, frem2.S, frem1.L, frem1l.L) + fras1.S/fras1.L -> the complex of itga8.L/itga8.S + itgb1.L/itgb1.S
  vtn.L -> the complex of itgav.L + itgb3.L
  fn1.L/fn1.S -> the complex of itgav.L + itgb3.L
  vwf.L -> the complex of itgav.L + itgb3.L
  ibsp.S/ibsp.L -> the complex of itgav.L + itgb3.L
  col1a1.L group -> cd44.S/cd44.L
  cd44.S/cd44.L is linked to Hyaluronic acid via Hyaluronic acid
  fn1.L/fn1.S -> cd44.S/cd44.L
  lamc1.L group -> cd44.S/cd44.L
  col1a1.L group -> sdc1.S group (sdc1.S, sdc1.L, sdc4.S, sdc4.L)
  fn1.L/fn1.S -> sdc1.S group
  chad.L/chad.S -> the complex of itga2.L + itgb1.L/itgb1.S
  lamc1.L group -> the complex of itga3.S/itga3.L + itgb1.L/itgb1.S
  reln.L -> the complex of itga3.S/itga3.L + itgb1.L/itgb1.S
  thbs1.L group (thbs1.L, thbs1.S, comp.L, thbs3.S, comp.S, thbs2.L, thbs2.S, thbs3.L, thbs4.L, thbs4.S) -> the complex of itga3.S/itga3.L + itgb1.L/itgb1.S
  col1a1.L group -> the complex of itga3.S/itga3.L + itgb1.L/itgb1.S
  tnxb.L group -> the complex of itga9.L + itgb1.L/itgb1.S
  col1a1.L group -> the complex of itga9.L + itgb1.L/itgb1.S
  lamc1.L group -> the complex of itga9.L + itgb1.L/itgb1.S
  tnxb.L group -> the complex of itgav.L + itgb3.L
  thbs1.L group -> the complex of itgav.L + itgb3.L
  vtn.L -> the complex of itga2b.S/itga2b.2.L + itgb3.L
  fn1.L/fn1.S -> the complex of itga2b.S/itga2b.2.L + itgb3.L
  vwf.L -> the complex of itga2b.S/itga2b.2.L + itgb3.L
  thbs1.L group -> the complex of itga2b.S/itga2b.2.L + itgb3.L
  thbs1.L group -> sdc1.S group
  tnxb.L group -> sdc1.S group
  lamc1.L group -> sv2a.L group (sv2a.L, sv2a.S, sv2c.S, sv2b.L, sv2b.S, sv2c.L)
  fn1.L/fn1.S -> the complex of itga3.S/itga3.L + itgb1.L/itgb1.S
  fn1.L/fn1.S -> the complex of itga4.L/itga4.S + itgb1.L/itgb1.S
  col1a1.L group -> the complex of itga10.L + itgb1.L/itgb1.S
  col1a1.L group -> the complex of itga11.L/itga11.S + itgb1.L/itgb1.S
  fn1.L/fn1.S -> the complex of itgav.L + itgb1.L/itgb1.S
  vtn.L -> the complex of itgav.L + itgb5.S/itgb5.L
  ibsp.S/ibsp.L -> the complex of itgav.L + itgb5.S/itgb5.L
  fn1.L/fn1.S -> the complex of itgb6.L + itgav.L
  thbs1.L group -> cd36.L/cd36.S
  vwf.L -> the complex of gp9.L/108704049 [GP9] + gp1bb.S/gp1bb.L + gp5.L
  fn1.L/fn1.S -> the complex of itga5.L/itga5.S + itgb1.L/itgb1.S
  lamc1.L group -> the complex of itga6.S/itga6.L + itgb1.L/itgb1.S
  vtn.L -> the complex of itgav.L + itgb1.L/itgb1.S
  tnxb.L group -> the complex of itgb6.L + itgav.L
  col1a1.L group -> the complex of itgb8.L/itgb8.S + itgav.L
  fn1.L/fn1.S -> the complex of itgb8.L/itgb8.S + itgav.L
  lamc1.L group -> the complex of itgb8.L/itgb8.S + itgav.L
  lamc1.L group -> dag1.S/dag1.L
  agrn.L/agrn.S -> dag1.S/dag1.L
  hspg2.L -> dag1.S/dag1.L
  lamc1.L group -> the complex of itga7.L/itga7.S + itgb1.L/itgb1.S
  fn1.L/fn1.S -> the complex of itga4.L/itga4.S + itgb7.L
  vtn.L -> the complex of itgb8.L/itgb8.S + itgav.L
  lamc1.L group -> the complex of itgb4.L/itgb4.S + itga6.S/itga6.L
  hmmr.L is linked to Hyaluronic acid via Hyaluronic acid

Genes:
  vwf.L (108710813): von Willebrand factor [K03900]
  comp.L (108695262): cartilage oligomeric matrix protein [K04659]
  thbs3.S (108700446): thrombospondin-3 isoform X1 [K04659]
  comp.S (108706910): cartilage oligomeric matrix protein [K04659]
  thbs2.L (108716699): thrombospondin-2 [K04659]
  thbs2.S (108717845): thrombospondin-2 [K04659]
  thbs3.L (380339): thrombospondin 3 L homeolog precursor [K04659]
  thbs4.L (397943): thrombospondin-4 precursor [K04659]
  thbs4.S (446985): thrombospondin 4 S homeolog precursor [K04659]
  lamc1.L (108714357): laminin subunit gamma-1 isoform X1 [K05635]
  lamc1.S (108715634): laminin subunit gamma-1 [K05635]
  lamb1.L (108711179): laminin subunit beta-1 [K05636]
  lamb1.S (108713081): laminin subunit beta-1 [K05636]
  lama2.L (108716137): laminin, alpha 1/2 [K05637]
  lama1.L (108718546): laminin, alpha 1/2 [K05637]
  fn1.L (121393057): fibronectin-like isoform X1 [K05717]
  fn1.S (397744): fibronectin precursor [K05717]
  itgb1.L (397755): integrin beta-1-A precursor [K05719]
  itgb1.S (399443): integrin beta-1-B precursor [K05719]
  col1a1.L (108700840): collagen alpha-1(I) chain [K06236]
  col1a2.S (108719903): collagen alpha-2(I) chain [K06236]
  col1a2.L (380419): collagen type I alpha 2 L homeolog precursor [K06236]
  col1a1.S (380515): collagen, type I, alpha 1 S homeolog precursor [K06236]
  col4a6.L (108698394): collagen alpha-6(IV) chain isoform X1 [K06237]
  col4a5.L (108698395): collagen alpha-5(IV) chain isoform X1 [K06237]
  col4a5.S (108700098): collagen alpha-5(IV) chain isoform X2 [K06237]
  col4a6.S (108700099): collagen alpha-6(IV) chain isoform X3 [K06237]
  col4a2.S (108709738): collagen alpha-2(IV) chain isoform X1 [K06237]
  col4a1.S (108709739): collagen alpha-1(IV) chain-like [K06237]
  col4a2.L (373763): collagen alpha-2(IV) chain [K06237]
  col4a1.L (373764): collagen alpha-1(IV) chain [K06237]
  108702277: collagen alpha-3(VI) chain [K06238]
  col6a3.S (108702278): collagen alpha-3(VI) chain isoform X1 [K06238]
  col6a1.S (108703023): collagen alpha-1(VI) chain-like [K06238]
  col6a2.S (108703024): collagen alpha-2(VI) chain [K06238]
  col6a5.L (108718494): collagen alpha-6(VI) chain [K06238]
  col6a6.L (108718495): collagen alpha-6(VI) chain [K06238]
  col6a6.S (108719692): collagen alpha-6(VI) chain [K06238]
  col6a1.L (380129): collagen alpha-1(VI) chain [K06238]
  col6a3.L (398368): collagen alpha-3(VI) chain isoform X3 [K06238]
  col6a2.L (734275): uncharacterized protein LOC734275 precursor [K06238]
  lama5.L (108700926): laminin subunit alpha-5 isoform X1 [K06240]
  lama5.S (108702189): laminin, alpha 3/5 [K06240]
  lama3.L (108718553): laminin subunit alpha-3 [K06240]
  lama4.L (108716825): laminin subunit alpha-4 isoform X1 [K06241]
  lama4.S (108717424): laminin, alpha 4 [K06241]
  XB5969698.L (108714682): laminin subunit beta-4 [K06243]
  lamb2.S (108715891): laminin subunit beta-2 isoform X2 [K06243]
  XB5969698.S (108715892): laminin subunit beta-4 [K06243]
  lamb2.L (494988): laminin subunit beta 2 L homeolog precursor [K06243]
  lamb3.S (108709379): laminin subunit beta-3 [K06244]
  lamb4.L (108711178): laminin subunit beta-4 isoform X1 [K06245]
  lamc2.L (108714355): laminin subunit gamma-2 [K06246]
  chad.L (108701097): chondroadherin [K06248]
  chad.S (108702793): chondroadherin [K06248]
  reln.L (398547): reelin isoform X1 [K06249; EC 3.4.21.-]
  vtn.L (445877): vitronectin L homeolog precursor [K06251]
  tnxb.L (108698936): tenascin-X isoform X1 [K06252]
  tnc.S (108700035): tenascin isoform X1 [K06252]
  tnxb.S (108700569): tenascin-X isoform X1 [K06252]
  tnr.L (108713537): tenascin-R [K06252]
  tnn.L (108714346): tenascin-N [K06252]
  tnr.S (108715624): tenascin-R [K06252]
  tnc.L (398332): tenascin isoform X1 [K06252]
  ibsp.S (100192352): bone sialoprotein 2 [K06253]
  ibsp.L (100192353): integrin-binding sialoprotein L homeolog precursor [K06253]
  agrn.L (108696525): agrin isoform X1 [K06254]
  agrn.S (108697619): agrin isoform X4 [K06254]
  hspg2.L (108696836): basement membrane-specific heparan sulfate proteoglycan core protein isoform X1 [K06255]
  cd44.S (108715256): CD44 antigen [K06256]
  cd44.L (443701): CD44 antigen isoform X1 [K06256]
  sdc1.S (108718258): syndecan-3 isoform X1 [K06257]
  sdc1.L (398348): syndecan-3 [K06257]
  sv2a.L (108699365): synaptic vesicle glycoprotein 2A isoform X1 [K06258]
  sv2a.S (108700350): synaptic vesicle glycoprotein 2A [K06258]
  sv2c.S (108707265): synaptic vesicle glycoprotein 2C [K06258]
  sv2b.L (108711469): synaptic vesicle glycoprotein 2B [K06258]
  sv2b.S (108712833): synaptic vesicle glycoprotein 2B [K06258]
  sv2c.L (108717891): synaptic vesicle glycoprotein 2C [K06258]
  cd36.L (108710596): platelet glycoprotein 4 [K06259]
  cd36.S (108713064): platelet glycoprotein 4 [K06259]
  gp5.L (446839): platelet glycoprotein V [K06260]
  gp1bb.S (108707133): platelet glycoprotein Ib beta chain [K06262]
  gp1bb.L (108716053): platelet glycoprotein Ib beta chain [K06262]
  108704049: platelet glycoprotein IX [K06263]
  gp9.L (447392): platelet glycoprotein IX [K06263]
  dag1.S (380447): dystroglycan 1 S homeolog precursor [K06265]
  dag1.L (398500): dystroglycan 1 L homeolog precursor [K06265]
  hmmr.L (493576): hyaluronan-mediated motility receptor (RHAMM) L homeolog [K06267]
  itga2b.S (100191022): integrin subunit alpha 2b S homeolog precursor [K06476]
  itga2b.2.L (495051): integrin, alpha 2b (platelet glycoprotein IIb of IIb/IIIa complex, antigen CD41), gene 2 L homeolog precursor [K06476]
  itga1.S (108705398): integrin alpha-1 [K06480]
  itga1.L (108718392): LOW QUALITY PROTEIN: integrin alpha-1-like [K06480]
  itga2.L (373743): integrin alpha-2 [K06481]
  itga3.S (108702534): integrin alpha-3 isoform X2 [K06482]
  itga3.L (373657): integrin alpha-3 [K06482]
  itga4.L (108701397): integrin alpha-4-like [K06483]
  itga4.S (397839): integrin alpha-4 precursor [K06483]
  itga5.L (394366): integrin alpha-5 precursor [K06484]
  itga5.S (397842): integrin alpha-5-like isoform X1 [K06484]
  itga6.S (108702994): integrin alpha-6 isoform X1 [K06485]
  itga6.L (397985): integrin alpha-6 isoform X1 [K06485]
  itgav.L (397997): integrin subunit alpha V L homeolog precursor [K06487]
  itgb3.L (397699): integrin beta-3 isoform X1 [K06493]
  itgb4.L (108701118): integrin beta-4 isoform X1 [K06525]
  itgb4.S (108702819): integrin beta-4 isoform X2 [K06525]
  itga7.L (108708560): integrin alpha-7 isoform X2 [K06583]
  itga7.S (108708991): integrin alpha-7 isoform X1 [K06583]
  itga8.L (108718824): integrin alpha-8 [K06584]
  itga8.S (108719885): integrin alpha-8 [K06584]
  itga9.L (108719000): integrin alpha-9 [K06585]
  itga10.L (108699602): integrin alpha-10 [K06586]
  itga11.L (108711510): integrin alpha-11 [K06587]
  itga11.S (378559): integrin alpha-11 [K06587]
  itgb5.S (108702890): integrin beta-5 isoform X1 [K06588]
  itgb5.L (446423): integrin subunit beta 5 L homeolog precursor [K06588]
  itgb6.L (378686): integrin beta-6 isoform X1 [K06589]
  itgb7.L (108708650): integrin beta-7 [K06590]
  itgb8.L (108718868): integrin beta-8 [K06591]
  itgb8.S (108719918): integrin beta-8 [K06591]
  npnt.S (108706729): nephronectin [K06824]
  npnt.L (108710642): nephronectin [K06824]
  col9a3.S (108702653): collagen alpha-3(IX) chain [K08131]
  col9a2.S (108709589): collagen alpha-2(IX) chain [K08131]
  col9a1-b (398560): collagen alpha-1(IX) chain isoform X1 [K08131]
  col9a3.L (446508): collagen, type IX, alpha 3 L homeolog precursor [K08131]
  col9a1.L (446631): collagen, type IX, alpha 1 L homeolog precursor [K08131]
  col9a2.L (734362): collagen, type IX, alpha 2 L homeolog precursor [K08131]
  sdc4.S (734218): syndecan 4-A precursor [K16338]
  sdc4.L (734219): syndecan 4-B precursor [K16338]
  thbs1.L (379508): thrombospondin 1 L homeolog precursor [K16857]
  thbs1.S (779026): thrombospondin-1 [K16857]
  col2a1.L (397738): collagen alpha-1(II) chain precursor [K19719]
  col2a1.S (397739): collagen, type II, alpha 1 S homeolog precursor [K19719]
  fras1.S (108704516): extracelluar matrix protein FRAS1 [K23379]
  fras1.L (108719644): extracelluar matrix protein FRAS1 [K23379]
  frem2.L (108708682): FRAS1-related extracelluar matrix protein 1/2 [K23380]
  frem2.S (108709937): FRAS1-related extracelluar matrix protein 1/2 [K23380]
  frem1.L (108713977): FRAS1-related extracelluar matrix protein 1/2 [K23380]
  frem1l.L (108714238): FRAS1-related extracelluar matrix protein 1/2 [K23380]

The pathway described above: ECM-receptor interaction - Xenopus laevis (African clawed frog)
KEGG pathway xla04512
Class: Environmental Information Processing > Signaling molecules and interaction

The extracellular matrix (ECM) consists of a complex mixture of structural and functional macromolecules and serves an important role in tissue and organ morphogenesis and in the maintenance of cell and tissue structure and function. Specific interactions between cells and the ECM are mediated by transmembrane molecules, mainly integrins and perhaps also proteoglycans, CD36, or other cell-surface-associated components. These interactions lead to a direct or indirect control of cellular activities such as adhesion, migration, differentiation, proliferation, and apoptosis. In addition, integrins function as mechanoreceptors and provide a force-transmitting physical link between the ECM and the cytoskeleton. Integrins are a family of glycosylated, heterodimeric transmembrane adhesion receptors that consist of noncovalently bound alpha- and beta-subunits.
